Pathway: Galactose metabolism - Cronobacter sakazakii ES15
KEGG pathway csk00052
Organism: Cronobacter sakazakii ES15 (Prokaryotes > Bacteria > Enterobacteria > Cronobacter)
Projected from a reference pathway through KEGG orthologs, so not all of it need apply to this organism.
Class: Metabolism > Carbohydrate metabolism

Galactose degradation, Leloir pathway, galactose => alpha-D-glucose-1P (module M00632, complete in this genome):
1) D-Galactose <=> alpha-D-Galactose (R10619, EC 5.1.3.3). Catalysed by aldose 1-epimerase: galM (ES15_2680).
2) alpha-D-Galactose => alpha-D-Galactose 1-phosphate. ATP + alpha-D-Galactose <=> ADP + alpha-D-Galactose 1-phosphate (R01092, EC 2.7.1.6). Catalysed by galactokinase: galK (ES15_2679).
3) alpha-D-Galactose 1-phosphate + UDP-glucose <=> UDP-alpha-D-galactose + D-Glucose 1-phosphate. UDP-glucose + alpha-D-Galactose 1-phosphate <=> D-Glucose 1-phosphate + UDP-alpha-D-galactose (R00955, EC 2.7.7.12). Catalysed by UDPglucose--hexose-1-phosphate uridylyltransferase: galT (ES15_2678).
4) UDP-alpha-D-galactose <=> UDP-glucose. UDP-glucose <=> UDP-alpha-D-galactose (R00291, EC 5.1.3.2). Catalysed by UDP-glucose 4-epimerase: galE (ES15_2677).

Galactonate degradation, De Ley-Doudoroff pathway, galactonate => glycerate-3P (module M00552, complete in this genome):
1) D-Galactonate => 2-Dehydro-3-deoxy-D-galactonate. D-Galactonate <=> 2-Dehydro-3-deoxy-D-galactonate + H2O (R03033, EC 4.2.1.6). Catalysed by galactonate dehydratase: dgoD (ES15_3869).
2) 2-Dehydro-3-deoxy-D-galactonate => 2-Dehydro-3-deoxy-6-phospho-D-galactonate. ATP + 2-Dehydro-3-deoxy-D-galactonate <=> ADP + 2-Dehydro-3-deoxy-6-phospho-D-galactonate (R03387, EC 2.7.1.58). Catalysed by 2-dehydro-3-deoxygalactonokinase: dgoK (ES15_3871).
3) 2-Dehydro-3-deoxy-6-phospho-D-galactonate => D-Glyceraldehyde 3-phosphate. 2-Dehydro-3-deoxy-6-phospho-D-galactonate <=> Pyruvate + D-Glyceraldehyde 3-phosphate (R01064, EC 4.1.2.21). Catalysed by 2-dehydro-3-deoxyphosphogalactonate aldolase: dgoA (ES15_3870).
4) D-Glyceraldehyde 3-phosphate => 3-Phospho-D-glyceroyl phosphate. D-Glyceraldehyde 3-phosphate + Orthophosphate + NAD+ <=> 3-Phospho-D-glyceroyl phosphate + NADH + H+ (R01061, EC 1.2.1.12). Catalysed by glyceraldehyde 3-phosphate dehydrogenase (phosphorylating): gapA1 (ES15_2319), gapA2 (ES15_3073).
5) 3-Phospho-D-glyceroyl phosphate => 3-Phospho-D-glycerate. ATP + 3-Phospho-D-glycerate <=> ADP + 3-Phospho-D-glyceroyl phosphate (R01512, EC 2.7.2.3). Catalysed by phosphoglycerate kinase: pgk (ES15_0683).

Further reactions:
* D-Tagatose 6-phosphate <=> D-Tagatose 1,6-bisphosphate. D-Tagatose 6-phosphate + ATP <=> D-Tagatose 1,6-bisphosphate + ADP (R03236, EC 2.7.1.11). Catalysed by 6-phosphofructokinase 1: pfk1 (ES15_0100); 6-phosphofructokinase 2: pfk2 (ES15_2285).
* D-Tagatose 6-phosphate <=> D-Tagatose 1,6-bisphosphate. CTP + D-Tagatose 6-phosphate <=> CDP + D-Tagatose 1,6-bisphosphate (R03237, EC 2.7.1.11). Catalysed by 6-phosphofructokinase 1: pfk1; 6-phosphofructokinase 2: pfk2.
* D-Tagatose 6-phosphate <=> D-Tagatose 1,6-bisphosphate. UTP + D-Tagatose 6-phosphate <=> UDP + D-Tagatose 1,6-bisphosphate (R03238, EC 2.7.1.11). Catalysed by 6-phosphofructokinase 1: pfk1; 6-phosphofructokinase 2: pfk2.
* D-Tagatose 6-phosphate <=> D-Tagatose 1,6-bisphosphate. ITP + D-Tagatose 6-phosphate <=> IDP + D-Tagatose 1,6-bisphosphate (R03239, EC 2.7.1.11). Catalysed by 6-phosphofructokinase 1: pfk1; 6-phosphofructokinase 2: pfk2.
* D-Galactose <=> D-Tagatose (R13545, EC 5.3.1.4). Catalysed by L-arabinose isomerase: ES15_3260.
* Lactose => alpha-D-Glucose + D-Galactose. Lactose + H2O <=> alpha-D-Glucose + D-Galactose (R01678, EC 3.2.1.23). Catalysed by beta-galactosidase: lacZ (ES15_3067).
* alpha-D-Glucose <=> alpha-D-Glucose 6-phosphate. ATP + alpha-D-Glucose <=> ADP + alpha-D-Glucose 6-phosphate (R01786, EC 2.7.1.2). Catalysed by glucokinase: glk (ES15_1113).
* Galactan => D-Galactose. Galactan + H2O <=> D-Galactose + Galactan (R01105, EC 3.2.1.23). Catalysed by beta-galactosidase: lacZ; beta-galactosidase: galO (ES15_3388).
* alpha-D-Galactosyl-(1->3)-1D-myo-inositol <=> D-Galactose + myo-Inositol. alpha-D-Galactosyl-(1->3)-1D-myo-inositol + H2O <=> myo-Inositol + D-Galactose (R01194, EC 3.2.1.22). Catalysed by alpha-galactosidase: rafA (ES15_3767).
* Raffinose => Sucrose. Raffinose + H2O <=> D-Galactose + Sucrose (R01103, EC 3.2.1.22). Catalysed by alpha-galactosidase: rafA.
* Sucrose => D-Glucose + D-Fructose. Sucrose + H2O <=> D-Fructose + D-Glucose (R00801, EC 3.2.1.20, 3.2.1.26). Catalysed by alpha-glucosidase: malZ1 (ES15_2610), malZ2 (ES15_2780), malZ3 (ES15_2983); beta-fructofuranosidase: ES15_3485.
* Raffinose => Melibiose. Raffinose + H2O <=> Melibiose + D-Fructose (R02410, EC 3.2.1.26). Catalysed by beta-fructofuranosidase: ES15_3485.
* Melibiose => D-Galactose + D-Glucose. Melibiose + H2O <=> D-Galactose + D-Glucose (R01101, EC 3.2.1.22). Catalysed by alpha-galactosidase: rafA.
* Stachyose => D-Galactose + Raffinose. Stachyose + H2O <=> Raffinose + D-Galactose (R03634, EC 3.2.1.22). Catalysed by alpha-galactosidase: rafA.
* Stachyose => D-Gal alpha 1->6D-Gal alpha 1->6D-Glucose. Stachyose + H2O <=> D-Gal alpha 1->6D-Gal alpha 1->6D-Glucose + D-Fructose (R03635, EC 3.2.1.26). Catalysed by beta-fructofuranosidase: ES15_3485.
* D-Gal alpha 1->6D-Gal alpha 1->6D-Glucose => Melibiose + D-Galactose. D-Gal alpha 1->6D-Gal alpha 1->6D-Glucose + H2O <=> D-Galactose + Melibiose (R05549, EC 3.2.1.22). Catalysed by alpha-galactosidase: rafA.
* D-Glucose 1-phosphate <=> UDP-glucose. UTP + D-Glucose 1-phosphate <=> Diphosphate + UDP-glucose (R00289, EC 2.7.7.9). Catalysed by UTP--glucose-1-phosphate uridylyltransferase: galF (ES15_1415), galU (ES15_1760).
* D-Glucose 1-phosphate <=> alpha-D-Glucose 6-phosphate (R00959, EC 5.4.2.2). Catalysed by phosphoglucomutase: ES15_2730.
* 3-beta-D-Galactosyl-sn-glycerol <=> Glycerol + D-Galactose. 3-beta-D-Galactosyl-sn-glycerol + H2O <=> D-Galactose + Glycerol (R01104, EC 3.2.1.22). Catalysed by alpha-galactosidase: rafA.
* Epimelibiose <=> D-Mannose + D-Galactose. Epimelibiose + H2O <=> D-Mannose + D-Galactose (R01329, EC 3.2.1.22). Catalysed by alpha-galactosidase: rafA.
* Melibiitol <=> D-Sorbitol + D-Galactose. Melibiitol + H2O <=> D-Sorbitol + D-Galactose (R02926, EC 3.2.1.22). Catalysed by alpha-galactosidase: rafA.

Compounds on the reference map, across all species:
UDP-glucose; D-Glucose; UDP-alpha-D-galactose; D-Fructose 6-phosphate; Sucrose; D-Fructose; D-Glucose 1-phosphate; Glycerone phosphate; Glycerol; D-Glyceraldehyde 3-phosphate; D-Galactose; myo-Inositol; D-Mannose; Lactose; alpha-D-Glucose; alpha-D-Galactose 1-phosphate; Raffinose; D-Glyceraldehyde; alpha-D-Glucose 6-phosphate; D-Sorbitol; D-Tagatose; D-Galactonate; alpha-D-Galactose; D-Tagatose 6-phosphate; D-Galactose 6-phosphate; N-Acetyl-D-galactosamine; 2-Dehydro-3-deoxy-D-galactonate; alpha-D-Galactosyl-(1->3)-1D-myo-inositol; 2-Dehydro-3-deoxy-6-phospho-D-galactonate; Stachyose; Galactitol; D-Galactosamine; D-Galactono-1,5-lactone; D-Galactono-1,4-lactone; UDP-alpha-D-galactofuranose; D-Tagatose 1,6-bisphosphate; Lactose 6'-phosphate; Melibiitol; Epimelibiose; 3-beta-D-Galactosyl-sn-glycerol; Melibiose; D-Gal alpha 1->6D-Gal alpha 1->6D-Glucose; Galactan; Galactitol 1-phosphate; N-Acetyl-D-galactosamine 6-phosphate; D-Galactosamine 6-phosphate

Modules complete in this genome:
* Galactonate degradation, De Ley-Doudoroff pathway, galactonate => glycerate-3P (M00552)
* Galactose degradation, Leloir pathway, galactose => alpha-D-glucose-1P (M00632)
* UDP-Gal biosynthesis, Gal => UDP-Gal (M00554)

Related pathways:
* Glycolysis / Gluconeogenesis; Pentose phosphate pathway; Pentose and glucuronate interconversions; Fructose and mannose metabolism; Amino sugar and nucleotide sugar metabolism
